# Bacillus cereus FORC087

Carbohydrate-active enzymes of this genome, by CAZy family (locus or protein name [GenBank protein]).
Taxonomy ID: 1396
Lineage: cellular organisms; Bacteria; Bacillati; Bacillota; Bacilli; Caryophanales; Bacillaceae; Bacillus; group; Bacillus cereus
Glycoside Hydrolases (GH) in 40 proteins; GlycosylTransferases (GT) in 57 proteins; Polysaccharide Lyases (PL) in 1 proteins; Carbohydrate Esterases (CE) in 13 proteins; Auxiliary Activitys (AA) in 3 proteins; Carbohydrate-Binding Modules (CBM) in 21 proteins

GH1 (1): FORC087_3723 [QDD85014.1]
GH4 (1): FORC087_5217 [QDD86506.1]
GH5 (1): FORC087_3467 [QDD84758.1]
GH8 (1): FORC087_2627 [QDD83925.1]
GH13 (5): FORC087_3422 [QDD84713.1]; FORC087_4044 [QDD85335.1]; FORC087_1135 [QDD82436.1]; FORC087_0567 [QDD81870.1]; FORC087_0364 [QDD81667.1]
GH18 (1): FORC087_3687 [QDD84978.1]
GH18+CBM2 (1): FORC087_0378 [QDD81681.1]
GH18+CE4+GT2 (1): FORC087_3368 [QDD84659.1]
GH23 (6): FORC087_464 [QDD87249.1]; FORC087_173 [QDD86963.1]; FORC087_2370 [QDD83669.1]; FORC087_129 [QDD86919.1]; FORC087_3656 [QDD84947.1]; FORC087_1634 [QDD82935.1]
GH25 (8): FORC087_2778 [QDD84075.1]; FORC087_245 [QDD87035.1]; FORC087_3774 [QDD85065.1]; FORC087_2594 (fragment) [QDD83892.1]; FORC087_3634 [QDD84925.1]; FORC087_2556 [QDD83854.1]; FORC087_2190 [QDD83489.1]; FORC087_627 [QDD87410.1]
GH73 (3): FORC087_584 [QDD87368.1]; FORC087_2374 [QDD83673.1]; FORC087_0811 [QDD82114.1]
GH113 (1): FORC087_3220 [QDD84512.1]
GH126 (1): FORC087_5230 [QDD86519.1]
GH170 (3): FORC087_0755 [QDD82058.1]; FORC087_0719 [QDD82022.1]; FORC087_0725 [QDD82028.1]
GHnc (1): FORC087_1875 [QDD83176.1]
GT1 (3): FORC087_2578 [QDD83876.1]; FORC087_2750 [QDD84047.1]; FORC087_1975 [QDD83276.1]
GT2 (10): FORC087_5447 [QDD86736.1]; FORC087_3371 [QDD84662.1]; FORC087_2148 [QDD83447.1]; FORC087_5444 [QDD86733.1]; FORC087_5249 [QDD86538.1]; FORC087_5450 [QDD86739.1]; FORC087_5281 [QDD86570.1]; FORC087_1562 [QDD82863.1]; FORC087_1186 [QDD82487.1]; FORC087_1190 [QDD82491.1]
GT2+GT2 (7): FORC087_2976 [QDD84270.1]; FORC087_268 [QDD87057.1]; FORC087_2979 [QDD84273.1]; FORC087_2978 [QDD84272.1]; FORC087_1849 [QDD83150.1]; FORC087_0439 [QDD81742.1]; FORC087_0436 [QDD81739.1]
GT4 (8): FORC087_5438 [QDD86727.1]; FORC087_5280 [QDD86569.1]; FORC087_392 [QDD87177.1]; FORC087_396 [QDD87181.1]; FORC087_4811 [QDD86101.1]; FORC087_5286 (fragment) [QDD86575.1]; FORC087_1563 [QDD82864.1]; FORC087_1509 [QDD82810.1]
GT4+GT2 (1): FORC087_0268 [QDD81571.1]
GT5 (1): FORC087_4923 [QDD86213.1]
GT26 (2): FORC087_2830 [QDD84127.1]; FORC087_5437 [QDD86726.1]
GT28 (4): FORC087_4287 [QDD85578.1]; FORC087_3710 [QDD85001.1]; FORC087_3935 [QDD85226.1]; FORC087_0443 [QDD81746.1]
GT35 (1): FORC087_4922 [QDD86212.1]
GT51 (7): FORC087_5392 [QDD86681.1]; FORC087_2203 [QDD83502.1]; FORC087_457 [QDD87242.1]; FORC087_0475 [QDD81778.1]; FORC087_1028 [QDD82330.1]; FORC087_1523 [QDD82824.1]; FORC087_1427 [QDD82728.1]
GT102 (1): FORC087_2149 [QDD83448.1]
GT119 (6): FORC087_3936 [QDD85227.1]; FORC087_2404 [QDD83703.1]; FORC087_3973 [QDD85264.1]; FORC087_463 [QDD87248.1]; FORC087_4192 [QDD85483.1]; FORC087_1185 [QDD82486.1]
GT121 (1): FORC087_1561 [QDD82862.1]
GTnc (2): FORC087_273 [QDD87062.1]; FORC087_5283 [QDD86572.1]
GTnc+GTnc (1): FORC087_3453 [QDD84744.1]
PLnc (1): FORC087_5284 [QDD86573.1]
CE4 (10): FORC087_3830 [QDD85121.1]; FORC087_3135 [QDD84428.1]; FORC087_5212 [QDD86501.1]; FORC087_2904 [QDD84199.1]; FORC087_3566 [QDD84857.1]; FORC087_2378 [QDD83677.1]; FORC087_1880 [QDD83181.1]; FORC087_0418 [QDD81721.1]; FORC087_1867 [QDD83168.1]; FORC087_0146 [QDD81449.1]
CE9 (1): FORC087_4086 [QDD85377.1]
CE14 (1): FORC087_1508 [QDD82809.1]
AA10 (1): FORC087_2783 [QDD84080.1]
AA10+CBM5 (2): FORC087_338 [QDD87125.1]; FORC087_2749 [QDD84046.1]
CBM5 (2): FORC087_493 [QDD87278.1]; FORC087_326 [QDD87113.1]
CBM13 (1): FORC087_441 [QDD87226.1]
CBM32 (1): FORC087_3167 [QDD84459.1]
CBM34+GH13 (1): FORC087_4043 [QDD85334.1]
CBM41+CBM48+GH13 (1): FORC087_2683 [QDD83980.1]
CBM48+GH13 (1): FORC087_4926 [QDD86216.1]
CBM50 (3): FORC087_4500 [QDD85791.1]; FORC087_1453 [QDD82754.1]; FORC087_1460 [QDD82761.1]
CBM50+CBM50 (2): FORC087_165 [QDD86955.1]; FORC087_3727 [QDD85018.1]
CBM50+CBM50+GH18 (1): FORC087_3556 [QDD84847.1]
CBM68+CBM48+GH13 (1): FORC087_4753 [QDD86043.1]
CBM92 (2): FORC087_328 [QDD87115.1]; FORC087_3465 (fragment) [QDD84756.1]